Organism: Homo sapiens
Evidence: text mining, prediction, high-throughput screens or automatic expansion of pathway diagrams; not curated as such by hand

Text-mined or predicted regulation:
Transcription factors without a cited paper, each regulates transcription of [this gene product]: CEBPA, E2F4, EGR1, FOS, FOXA1, GATA3, TFAP2C [PAZAR, DoRothEA confidence D]; CTCF [ARACNe-GTEx, PAZAR, DoRothEA confidence D]; NR3C1 [ENCODE-proximal]; STAT1 [HOCOMOCO, PAZAR, DoRothEA confidence C]

Target: VCF1
Identifier: Q969W3
Protein name: Protein VCF1